Glycine, serine, alanine, and threonine metabolism in Propionibacterium namnetense SK182B JCVI
Subsystem of AGORA2 Propionibacterium namnetense SK182B JCVI, a genome-scale metabolic model of Propionibacterium namnetense SK182B JCVI, version 2.01. It holds 15 reactions and 19 genes.
Reactions are grouped by the subsystem they have in other AGORA2 strains.

1. aspartate kinase, irreversible
   L-aspartate + ATP => 4-Phospho-L-aspartate + ADP  (cytoplasm)
   Genes: 1051006.4.848.peg

2. aspartate-semialdehyde dehydrogenase, EC 1.2.1.11
   L-Aspartate 4-semialdehyde + NADP+ + phosphate <=> 4-Phospho-L-aspartate + H+ + NADPH  (cytoplasm)
   Genes: 1051006.4.1341_2.peg

3. homoserine dehydrogenase (NADH), EC 1.1.1.3
   L-homoserine + NAD+ <=> L-Aspartate 4-semialdehyde + H+ + NADH  (cytoplasm)
   Genes: 1051006.4.252.peg

4. homoserine dehydrogenase (NADPH), EC 1.1.1.3
   L-homoserine + NADP+ <=> L-Aspartate 4-semialdehyde + H+ + NADPH  (cytoplasm)
   Genes: 1051006.4.252.peg

5. homoserine kinase, EC 2.7.1.39
   ATP + L-homoserine => ADP + H+ + O-phosphonato-L-homoserine(2-)  (cytoplasm)
   Genes: 1051006.4.254_6.peg

6. Threonine Synthase, EC 4.2.3.1
   H2O + O-phosphonato-L-homoserine(2-) => phosphate + L-threonine  (cytoplasm)
   Genes: 1051006.4.253.peg

7. L-threonine dehydrogenase, EC 1.1.1.103
   NAD+ + L-threonine => L-2-amino-3-oxobutanoic acid + H+ + NADH  (cytoplasm)
   Genes: 1051006.4.1431.peg

8. glycine C-acetyltransferase, EC 2.3.1.29
   Acetyl-CoA + Glycine <=> L-2-amino-3-oxobutanoic acid + CoA  (cytoplasm)
   Genes: 1051006.4.1432_4.peg

9. 3-Phospho-D-glycerateNAD+ 2-oxidoreductase, EC 1.1.1.95
   3-Phospho-D-glycerate + NAD+ <=> 3-phosphonatooxypyruvate(3-) + H+ + NADH  (cytoplasm)
   Genes: 1051006.4.1405.peg or 1051006.4.238.peg or 1051006.4.977.peg or 1051006.4.978.peg

10. Phosphoserine Transaminase, EC 2.6.1.52
   3-phosphonatooxypyruvate(3-) + L-glutamate => 2-Oxoglutarate + O-Phospho-L-serine  (cytoplasm)
   Genes: 1051006.4.1497_2.peg

11. Phosphoserine Phosphatase (L-Serine), EC 3.1.3.3
   H2O + O-Phospho-L-serine => phosphate + L-serine  (cytoplasm)
   Genes: 1051006.4.2264_4.peg

12. Glycine Hydroxymethyltransferase, Reversible, EC 2.1.2.1
   L-serine + 5,6,7,8-Tetrahydrofolate <=> Glycine + H2O + 5,10-Methylenetetrahydrofolate  (cytoplasm)
   Genes: 1051006.4.1391.peg

13. glycine-cleavage complex, EC 1.4.4.2
   Glycine + H+ + Lipoylprotein => S-Aminomethyldihydrolipoylprotein + CO2  (cytoplasm)
   Genes: HMPREF1162_RS03565

14. glycine cleavage complex, EC 2.1.2.10
   S-Aminomethyldihydrolipoylprotein + 5,6,7,8-Tetrahydrofolate => Dihydrolipolprotein + 5,10-Methylenetetrahydrofolate + Ammonium  (cytoplasm)
   Genes: (HMPREF1162_RS03560 or HMPREF1162_RS02110) and HMPREF1162_RS03555

15. glycine-cleavage complex, EC 1.8.1.4
   Dihydrolipolprotein + NAD+ => H+ + Lipoylprotein + NADH  (cytoplasm)
   Genes: HMPREF1162_RS09245 or (HMPREF1162_RS03565 and (HMPREF1162_RS03560 or HMPREF1162_RS02110)) or ((HMPREF1162_RS03560 or HMPREF1162_RS02110) and unknown genes